A KEGG organism pathway
Organism: Kwoniella botswanensis (Eukaryotes > Fungi > Basidiomycetes > Tremellomycetes)
The steps and any description are KEGG's general ones. This genome's genes are matched to them by orthology.
Only part of this genome's gene assignments is listed here.

Interactions and regulation (reference wiring, genes placed by orthology):
* D-Glucose is linked to L199_005637/L199_005885 (relation type not given).
* L199_003041 inhibits L199_006288 group (L199_006288, L199_006456, L199_002093, L199_002557).
* L199_004924/L199_006702 inhibits L199_000908 by phosphorylation.
* L199_008581 inhibits the complex of L199_003958 + L199_008221.
* L199_008581 inhibits the complex of L199_003958 + L199_008221.
* L199_005372/L199_005707 inhibits L199_003371 by phosphorylation.
* L199_006278/L199_000703/L199_004890 binds L199_007995 group (L199_007995, L199_001820, L199_006789, L199_008087).

Genes:
* L199_004966 (90015950): checkpoint serine/threonine-protein kinase [K02178; EC 2.7.11.1]
* L199_007995 (90018979): DNA replication licensing factor MCM5 [K02209; EC 5.6.2.3]
* L199_001820 (90012807): DNA replication licensing factor MCM7 [K02210; EC 5.6.2.3]
* L199_004637 (90015621): serine/threonine-protein kinase CHEK1 [K02216; EC 2.7.11.1]
* L199_008581 (90019565): separase [K02365; EC 3.4.22.49]
* L199_003041 (90014027): mitotic spindle assembly checkpoint protein MAD2 [K02537]
* L199_006789 (90017773): DNA replication licensing factor MCM2 [K02540; EC 5.6.2.3]
* L199_008087 (90019071): DNA replication licensing factor MCM6 [K02542; EC 5.6.2.3]
* L199_006278 (90017262): origin recognition complex subunit 1 [K02603]
* L199_000703 (90011690): origin recognition complex subunit 2 [K02604]
* L199_004890 (90015874): origin recognition complex subunit 4 [K02606]
* L199_004924 (90015908): mitosis inhibitor protein kinase SWE1 [K03114; EC 2.7.11.1]
* L199_006702 (90017686): mitosis inhibitor protein kinase SWE1 [K03114; EC 2.7.11.1]
* L199_006288 (90017272): anaphase-promoting complex subunit 1 [K03348]
* L199_006456 (90017440): anaphase-promoting complex subunit 6 [K03353]
* L199_002093 (90013080): anaphase-promoting complex subunit 10 [K03357]
* L199_002557 (90013544): anaphase-promoting complex subunit 11 [K03358]
* L199_000123 (90011110): serine/threonine-protein phosphatase 2A regulatory subunit A [K03456]
* L199_005372 (90016356): protein kinase A [K04345; EC 2.7.11.11]
* L199_005707 (90016691): protein kinase A [K04345; EC 2.7.11.11]
* L199_006275 (90017259): serine/threonine-protein phosphatase 2A catalytic subunit [K04382; EC 3.1.3.16]
* L199_000908 (90011895): cyclin-dependent kinase [K04563; EC 2.7.11.22]
* L199_005637 (90016621): guanine nucleotide-binding protein G(i) subunit alpha [K04630]
* L199_005885 (90016869): guanine nucleotide-binding protein G(i) subunit alpha [K04630]
* L199_008403 (90019387): serine/threonine-protein phosphatase PP1 catalytic subunit [K06269; EC 3.1.3.16]
* L199_008221 (90019205): structural maintenance of chromosome 1 [K06636]
* L199_003958 (90014942): structural maintenance of chromosome 3 (chondroitin sulfate proteoglycan 6) [K06669]
* L199_002320 (90013307): serine/threonine-protein kinase mTOR [K07203; EC 2.7.11.1]
* L199_005839 (90016823): GTPase KRas [K07827]
* L199_001785 (90012772): MFS transporter, SP family, sugar:H+ symporter [K08139]
* L199_008184 (90019168): MFS transporter, SP family, sugar:H+ symporter [K08139]
* L199_006125 (90017109): meiotic recombination protein SPO11 [K10878]
* L199_003031 (90014017): serine/threonine-protein phosphatase 2A regulatory subunit B' [K11584]
* L199_003371 (90014356): serine/threonine-protein kinase RIM15 [K12767; EC 2.7.11.36]

The pathway described above: Meiosis - yeast - Kwoniella botswanensis
KEGG pathway kbo04113
Class: Cellular Processes > Cell growth and death

During meiosis, a single round of DNA replication is followed by two rounds of chromosome segregation, called meiosis I and meiosis II. At meiosis I, one pair of sister chromatids recombines with, then segregates from, its homologous pair, while the sister chromatids segregate from each other at meoisis II. In yeast, the switch to enter growth phase or meiosis phase is controlled by nutritional signals. At the onset of meiosis, nutritional signaling pathways converge on transcriptional regulation of Ime1. Ime1 is a transcriptional activator to promote expression of early meiosis-specific genes required for pre-meiotic DNA replication and meiotic recombination. Two of the early meiosis-specific genes, a transcriptional activator, Ndt80, and a CDK2 homolog, Ime2, are required for the transcription of middle meiosis-specific genes, which includes B-type cyclin genes and genes involved in spore wall formation. Polo-like kinase Cdc5, whose expression is activated by Ndt80, is required for the critical step in meiotic progression. Cdc5 regulates sister-kinetochore co-orientation by promoting the localization of Mam1 and Lrs4, components of the co-orientation complex, to kinetochores. Cdc5 also phosphorylates the meiotic cohesin subunit Rec8, which is essential for its cleavage and removal by separase. Moreover, Cdc5 promotes the release of protein phosphatase Cdc14 from the nuclezus, which is required for anaphase I spindle disassembly and exit from meiosis I. The centromeric protein Sgo1 is a key regulator of meiotic chromosome segregation. Sgo1 with PP2A may protect pericentromeric but not arm cohesion of sister chromatids during meiosis I. Sgo1 then disappears at meiosis II to allow sister chromatids to separate.
